Glycosylphosphatidylinositol (GPI)-anchor biosynthesis in Drosophila melanogaster
Subsystem of BMID000000141998_fly (Mouse-GEM), a genome-scale metabolic model of Drosophila melanogaster. It holds 9 reactions and 16 genes.
The model file names no subsystems; reactions are grouped by the subsystem or pathway that their identifiers have in BiGG, VMH, KEGG or MetaCyc, so a group may be only a fragment of its pathway.

1. 1 UDP + 1  = 1 UDP-N-acetyl-alpha-D-glucosamine(2-) + 1 a 1-phosphatidyl-1D-myo-inositol (MNXR59963_i), EC 2.4.1.198
   UDP + MNXM9315_i -> UDP-N-acetyl-alpha-D-glucosamine(2-) + a 1-phosphatidyl-1D-myo-inositol  (intracellular)
   Genes: Dmel_CG32578_i or Dmel_CG14550_i or Dmel_CG14463_i or Dmel_CG12077_i or Dmel_CG6401_i
   Note: KEGG: R05916
MXNREF: MNXR59963

2. 1 H2O + 1  = 1 acetate + 1 (MNXR16366_i), EC 3.5.1.89
   H2O + MNXM9315_i -> acetate + MNXM7902_i  (intracellular)
   Genes: Dmel_CG4433_i or Dmel_CG4433_2_i
   Note: KEGG: R05917
MXNREF: MNXR16366

3. 1 Dolichyl phosphate + 1  = 1 Dolichyl phosphate D-mannose + 1 (MNXR36236_i)
   Dolichyl phosphate + MNXM9293_i -> Dolichyl phosphate D-mannose + MNXM9282_i  (intracellular)
   Genes: Dmel_CG30381_i or Dmel_CG9865_i
   Note: KEGG: R05919
MXNREF: MNXR36236

4. 1 Dolichyl phosphate D-mannose + 1  = 1  + 1 Dolichyl phosphate (MNXR36238_i), EC 2.4.1.-
   Dolichyl phosphate D-mannose + MNXM9301_i -> Dolichyl phosphate + MNXM7903_i  (intracellular)
   Genes: Dmel_CG12006_i
   Note: KEGG: R05922
MXNREF: MNXR36238

5. 1 sn-glycero-3-phosphoethanolamine zwitterion + 1  = 1  + 1 1,2-diacyl-sn-glycerol (MNXR60657_i)
   sn-glycero-3-phosphoethanolamine zwitterion + MNXM7903_i -> 1,2-diacyl-sn-glycerol + MNXM13348_i  (intracellular)
   Genes: Dmel_CG9376_i or Dmel_CG12263_i
   Note: KEGG: R08107
MXNREF: MNXR60657

6. 1 1,2-diacyl-sn-glycerol + 1  = 1 sn-glycero-3-phosphoethanolamine zwitterion + 1 (MNXR59964_i), EC 2.7.-.-
   1,2-diacyl-sn-glycerol + MNXM9300_i -> MNXM9293_i + sn-glycero-3-phosphoethanolamine zwitterion  (intracellular)
   Genes: Dmel_CG2292_i
   Note: KEGG: R05920
MXNREF: MNXR59964

7. 1 sn-glycero-3-phosphoethanolamine zwitterion + 1  = 1  + 1 1,2-diacyl-sn-glycerol (MNXR59966_i), EC 2.7.-.-
   sn-glycero-3-phosphoethanolamine zwitterion + MNXM9331_i <-> 1,2-diacyl-sn-glycerol + MNXM13363_i  (intracellular)
   Genes: Dmel_CG2144_i
   Note: KEGG: R05924
MXNREF: MNXR59966

8. 1 Dolichyl phosphate + 1  = 1 Dolichyl phosphate D-mannose + 1 (MNXR36357_i)
   Dolichyl phosphate + MNXM9266_i <-> Dolichyl phosphate D-mannose + MNXM7903_i  (intracellular)
   Genes: Dmel_CG3419_i
   Note: KEGG: R07129
MXNREF: MNXR36357

9. 1 Dolichyl phosphate + 1  = 1 Dolichyl phosphate D-mannose + 1 (MNXR36237_i), EC 2.4.1.-
   Dolichyl phosphate + MNXM9301_i -> Dolichyl phosphate D-mannose + MNXM9300_i  (intracellular)
   Genes: Dmel_CG6657_i
   Note: KEGG: R05921
MXNREF: MNXR36237

Genes: Dmel_CG32578_i, Dmel_CG14550_i, Dmel_CG14463_i, Dmel_CG12077_i, Dmel_CG6401_i, Dmel_CG30381_i, Dmel_CG9865_i, Dmel_CG9376_i, Dmel_CG12263_i, Dmel_CG4433_i, Dmel_CG4433_2_i, Dmel_CG12006_i, Dmel_CG2292_i, Dmel_CG6657_i, Dmel_CG3419_i, Dmel_CG2144_i